# PRPSAP2
Organism: Homo sapiens
Evidence: text mining, prediction, high-throughput screens or automatic expansion of pathway diagrams; not curated as such by hand
Identifier: O60256
Protein name: Phosphoribosyl pyrophosphate synthase-associated protein 2

Text-mined or predicted regulation:
Transcription factors without a cited paper, each regulates transcription of PRPSAP2: CEBPA [HOCOMOCO, PAZAR, DoRothEA confidence C]; EBF1 [ENCODE-proximal]; EGR1, ESR1, ETS1, FOS, HNF4A, TFAP2C [PAZAR, DoRothEA confidence D]; POU2F2 [ReMap, DoRothEA confidence D]